Organism: Paramaledivibacter caminithermalis DSM 15212. Proteins placed by automatic annotation (unreviewed entries).

Member: galactokinase (EC 2.7.1.6). Genes: galK (SAMN02745912_01800, A0A1M6NNX1)
  alpha-D-galactose + ATP = alpha-D-galactose 1-phosphate + ADP + H(+) [RHEA:13553]
Member: UDP-glucose--hexose-1-phosphate uridylyltransferase (EC 2.7.7.12). Genes: galT (SAMN02745912_01798, A0A1M6NPB8)
  alpha-D-galactose 1-phosphate + UDP-alpha-D-glucose = alpha-D-glucose 1-phosphate + UDP-alpha-D-galactose [RHEA:13989]
Member: UDP-glucose 4-epimerase (EC 5.1.3.2). Genes: SAMN02745912_00164 (A0A1M6JUU9), SAMN02745912_01799 (A0A1M6NP38)
  UDP-alpha-D-glucose = UDP-alpha-D-galactose [RHEA:22168]

Pathway: galactose metabolism (carbohydrate metabolism) in Paramaledivibacter caminithermalis DSM 15212.
